octanoyl-[acyl-carrier protein] biosynthesis (mitochondria, yeast)

Organism: Lactuca sativa
Source: LettuceCyc enzyme list, placed on PMN pathways by enzyme name (computationally predicted pathway/genome database)

Reactions in order:
1. ATP + acetyl-CoA + hydrogen carbonate => ADP + phosphate + malonyl-CoA + H+ (EC 6.4.1.2; ACETYL-COA-CARBOXYLTRANSFER-RXN)
   enzyme: acetyl-CoA carboxylase, encoded by LSAT_1_V5_GN_2_70561, LSAT_1_V5_GN_4_102681, LSAT_1_V5_GN_4_26601, LSAT_1_V5_GN_5_23241, LSAT_1_V5_GN_4_69480, LSAT_1_V5_GN_4_105921, LSAT_1_V5_GN_5_130620, LSAT_1_V5_GN_5_190561, LSAT_1_V5_GN_5_132501, LSAT_1_V5_GN_5_38561, LSAT_1_V5_GN_7_98321, LSAT_1_V5_GN_9_44420, LSAT_1_V5_GN_3_44020, LSAT_1_V5_GN_4_119660, LSAT_1_V5_GN_7_52901, LSAT_1_V5_GN_7_98301, LSAT_1_V5_GN_1_45680, LSAT_1_V5_GN_1_13581, LSAT_1_V5_GN_3_17360, LSAT_1_V5_GN_3_57521, LSAT_1_V5_GN_1_41141, LSAT_1_V5_GN_9_98941, LSAT_1_V5_GN_8_144641, LSAT_1_V5_GN_9_35780, LSAT_1_V5_GN_9_60641, LSAT_1_V5_GN_8_19261, LSAT_1_V5_GN_2_1641, LSAT_1_V5_GN_4_69500
2. malonyl-CoA + a soluble [acyl-carrier protein] => coenzyme A + a malonyl-[acp] (EC 2.3.1.39; MALONYL-COA-ACP-TRANSACYL-RXN)
   enzyme: [acyl-carrier-protein] S-malonyltransferase, encoded by LSAT_1_V5_GN_5_174621
   follows step 8, 7, 3
3. an acetyl-[acp] + a malonyl-[acp] + H+ => a soluble [acyl-carrier protein] + an acetoacetyl-[acp] + CO2 (EC 2.3.1.41, 2.3.1.179; 3-OXOACYL-ACP-SYNTH-BASE-RXN)
   no enzyme is linked to this step in the database
4. an acetoacetyl-[acp] + NADPH + H+ => a (3R)-3-hydroxybutanoyl-[acp] + NADP+ (EC 1.1.1.100; RXN-9514)
   no enzyme is linked to this step in the database
5. a (3R)-3-hydroxybutanoyl-[acp] => H2O + a (2E)-but-2-enoyl-[acp] (EC 4.2.1.59; 4.2.1.58-RXN)
   no enzyme is linked to this step in the database
6. a (2E)-but-2-enoyl-[acp] + NADPH + H+ => a butanoyl-[acp] + NADP+ (EC 1.3.1.39, 1.3.1.10; RXN-9515)
   no enzyme is linked to this step in the database
7. a butanoyl-[acp] + a malonyl-[acp] + H+ => a 3-oxohexanoyl-[acp] + CO2 + a soluble [acyl-carrier protein] (EC 2.3.1.179, 2.3.1.41; RXN-9516)
   no enzyme is linked to this step in the database
   follows step 2
8. a 3-oxohexanoyl-[acp] + 2 NADPH + 3 H+ + a malonyl-[acp] => a 3-oxooctanoyl-[acp] + 2 NADP+ + H2O + CO2 + a soluble [acyl-carrier protein] (RXN-14972)
   no enzyme is linked to this step in the database
   follows step 2
9. a 3-oxooctanoyl-[acp] + 2 NADPH + 2 H+ => an octanoyl-[acp] + 2 NADP+ + H2O (RXN-14973)
   no enzyme is linked to this step in the database

Genes (29): LSAT_1_V5_GN_2_70561, LSAT_1_V5_GN_4_102681, LSAT_1_V5_GN_4_26601, LSAT_1_V5_GN_5_23241, LSAT_1_V5_GN_4_69480, LSAT_1_V5_GN_4_105921, LSAT_1_V5_GN_5_130620, LSAT_1_V5_GN_5_190561, LSAT_1_V5_GN_5_132501, LSAT_1_V5_GN_5_38561, LSAT_1_V5_GN_7_98321, LSAT_1_V5_GN_9_44420, LSAT_1_V5_GN_3_44020, LSAT_1_V5_GN_4_119660, LSAT_1_V5_GN_7_52901, LSAT_1_V5_GN_7_98301, LSAT_1_V5_GN_1_45680, LSAT_1_V5_GN_1_13581, LSAT_1_V5_GN_3_17360, LSAT_1_V5_GN_3_57521, LSAT_1_V5_GN_1_41141, LSAT_1_V5_GN_9_98941, LSAT_1_V5_GN_8_144641, LSAT_1_V5_GN_9_35780, LSAT_1_V5_GN_9_60641, LSAT_1_V5_GN_8_19261, LSAT_1_V5_GN_2_1641, LSAT_1_V5_GN_4_69500, LSAT_1_V5_GN_5_174621

Identifier: PWY-7388
Synonyms: octanoyl-ACP biosynthesis (mitochondria, yeast)
Pathway class: Fatty Acid Biosynthesis
Evidence in the reference record: computational
